Clusters of the STRING functional association network
Organism: Lactuca sativa

Mixed, incl. Regulation of asymmetric cell division, and (1->3)-beta-D-glucan binding: LSAT_4X111640, LSAT_1X96060, LSAT_8X82321, LSAT_5X91001, LSAT_3X34361, LSAT_2X73861, LSAT_8X28081, LSAT_4X110501, LSAT_4X180061, LSAT_4X180101
Mixed, incl. Regulation of asymmetric cell division, and Tetraspani, plant: LSAT_4X111640, LSAT_1X96060, LSAT_8X82321, LSAT_5X91001, LSAT_4X180101
Mixed, incl. B-cell receptor-associated protein 29/31, and RING/Ubox like zinc-binding domain: LSAT_8X38201, LSAT_6X55080, LSAT_1X112060, LSAT_4X300, LSAT_3X19161, LSAT_2X68860, LSAT_8X62341, LSAT_9X124981, LSAT_3X55881, LSAT_4X24841, LSAT_4X12780, LSAT_9X74261, LSAT_5X32500, LSAT_8X120241, LSAT_5X182380, LSAT_6X87361, LSAT_6X62841, LSAT_2X36200, LSAT_7X20720, LSAT_2X6501, LSAT_9X47581
Mixed, incl. BAP29/BAP31, transmembrane domain, and Regulation of epidermal cell division: LSAT_6X55080, LSAT_1X112060, LSAT_4X300, LSAT_3X19161, LSAT_9X124981, LSAT_4X12780, LSAT_9X74261, LSAT_8X120241, LSAT_6X87361, LSAT_7X20720
Mixed, incl. BAP29/BAP31, transmembrane domain, and RING/Ubox like zinc-binding domain: LSAT_1X112060, LSAT_3X19161, LSAT_4X12780, LSAT_8X120241, LSAT_7X20720
Mixed, incl. B-cell receptor-associated protein 29/31, and Peptidyl-glutamic acid modification: LSAT_8X38201, LSAT_2X68860, LSAT_3X55881, LSAT_4X24841, LSAT_5X32500, LSAT_5X182380, LSAT_6X62841, LSAT_2X36200, LSAT_2X6501, LSAT_9X47581
Mixed, incl. BAP29/BAP31, transmembrane domain, and RING/Ubox like zinc-binding domain: LSAT_8X38201, LSAT_3X55881, LSAT_4X24841, LSAT_2X6501, LSAT_9X47581
Mixed, incl. Senescence-associated protein AAF-like, chlorolplastic, and Rubber elongation factor: LSAT_9X88040, LSAT_9X87781, LSAT_2X133800, LSAT_8X99581, LSAT_8X108461, LSAT_2X45841, LSAT_7X41280, LSAT_7X42380, LSAT_2X65721, LSAT_8X162001, LSAT_2X106221, LSAT_3X64500, LSAT_2X20381, LSAT_7X84461, LSAT_0X14761, LSAT_8X68420, LSAT_9X23101, LSAT_1X35220
Mixed, incl. Senescence-associated protein AAF-like, chlorolplastic, and Rubber elongation factor: LSAT_9X88040, LSAT_9X87781, LSAT_8X108461, LSAT_2X45841, LSAT_7X41280, LSAT_7X42380, LSAT_3X64500, LSAT_2X20381, LSAT_8X68420, LSAT_9X23101
Mixed, incl. Senescence-associated protein AAF-like, chlorolplastic, and Ceramide transport: LSAT_9X87781, LSAT_8X108461, LSAT_2X45841, LSAT_3X64500, LSAT_8X68420
Mixed, incl. CRS1 / YhbY (CRM) domain, and Senescence-associated protein AAF-like, chlorolplastic: LSAT_9X88040, LSAT_7X41280, LSAT_7X42380, LSAT_2X20381, LSAT_9X23101
Mixed, incl. RecQ mediated genome instability protein, and Regulation of epidermal cell division: LSAT_2X133800, LSAT_8X99581, LSAT_2X65721, LSAT_8X162001, LSAT_2X106221, LSAT_7X84461, LSAT_0X14761
Mixed, incl. Pre-mRNA-processing factor 17, and Primary miRNA processing: LSAT_6X19160, LSAT_5X33061, LSAT_8X21381, LSAT_9X45861, LSAT_5X180141
Mixed, incl. Protein of unknown function DUF707, and Protein of unknown function DUF639: LSAT_7X15121, LSAT_7X78320, LSAT_1X67761, LSAT_7X26020, LSAT_5X159541, LSAT_1X41821, LSAT_8X146681, LSAT_8X48820, LSAT_1X10080, LSAT_4X71961, LSAT_3X20480, LSAT_4X55600, LSAT_7X19921
Mixed, incl. Protein of unknown function DUF639, and Protein of unknown function (DUF616): LSAT_7X26020, LSAT_1X41821, LSAT_8X146681, LSAT_8X48820, LSAT_4X71961
Mixed, incl. Protein of unknown function DUF639, and Regulation of asymmetric cell division: LSAT_7X78320, LSAT_1X67761, LSAT_5X159541, LSAT_1X10080, LSAT_3X20480, LSAT_7X19921
Mixed, incl. Wound healing, and GEM-like protein: LSAT_5X182001, LSAT_9X3001, LSAT_7X66960, LSAT_6X96080, LSAT_7X100500
Regulatory protein NPR, and Seed dormancy control: LSAT_5X142961, LSAT_6X102001, LSAT_5X65440, LSAT_9X43101, LSAT_8X145101, LSAT_5X36521
Mixed, incl. Plant bZIP transcription factors, and Growth-regulating factor: LSAT_5X18480, LSAT_9X103141, LSAT_6X17460, LSAT_2X6720, LSAT_6X22781, LSAT_1X85021, LSAT_1X58721, LSAT_2X116681, LSAT_4X159580, LSAT_4X178121, LSAT_9X78540, LSAT_3X57900, LSAT_9X16421, LSAT_2X58320
Mixed, incl. Protein SAWADEE HOMEODOMAIN HOMOLOG 1/2, and Plant bZIP transcription factors: LSAT_9X103141, LSAT_2X6720, LSAT_6X22781, LSAT_1X58721, LSAT_2X116681, LSAT_9X78540, LSAT_9X16421, LSAT_2X58320
Mixed, incl. Spp2/MOS2, G-patch domain, and DEAD-box helicase, OB fold: LSAT_8X75860, LSAT_5X13800, LSAT_7X1360, LSAT_4X3040, LSAT_6X3681, LSAT_6X69341, LSAT_9X19460, LSAT_3X2421, LSAT_8X21361, LSAT_9X45920, LSAT_6X80001, LSAT_8X42141, LSAT_9X24861, LSAT_6X63641, LSAT_7X61241
Mixed, incl. B3 domain-containing transcription factor LEC2-like, and Carbohydrate-binding X8 domain-containing protein, plant: LSAT_8X152321, LSAT_4X140180, LSAT_5X127001, LSAT_5X121740, LSAT_2X101660
Mixed, incl. Cyclophilin-type peptidyl-prolyl cis-trans isomerase, cyclophilin A-like, and Zinc finger C-x8-C-x5-C-x3-H type (and similar): LSAT_5X13800, LSAT_7X1360, LSAT_6X69341, LSAT_9X19460, LSAT_3X2421, LSAT_8X21361, LSAT_7X61241
Mixed, incl. Neprosin activation peptide, and Microtubule-associated protein 70: LSAT_9X88301, LSAT_7X2601, LSAT_8X154260, LSAT_8X154060, LSAT_6X101161, LSAT_5X157060, LSAT_2X39121, LSAT_5X94621, LSAT_3X30300, LSAT_3X105980, LSAT_4X89601, LSAT_4X75880, LSAT_4X130520, LSAT_7X85540, LSAT_6X53181, LSAT_6X105160, LSAT_5X187441, LSAT_4X173241, LSAT_1X127080, LSAT_5X10781, LSAT_5X50960
Mostly uncharacterized, incl. Microtubule-associated protein 70, and Protein PSK SIMULATOR: LSAT_9X88301, LSAT_6X101161, LSAT_5X157060, LSAT_2X39121, LSAT_5X94621, LSAT_3X30300, LSAT_3X105980, LSAT_4X89601, LSAT_4X130520, LSAT_7X85540, LSAT_6X53181, LSAT_6X105160, LSAT_5X187441, LSAT_4X173241, LSAT_1X127080, LSAT_5X10781
Mixed, incl. Rubber elongation factor, and Homeodomain, ZF-HD class: LSAT_9X88301, LSAT_5X94621, LSAT_7X85540, LSAT_6X105160, LSAT_5X10781
Mixed, incl. Fucosylation, and Microtubule-associated protein 70: LSAT_6X101161, LSAT_3X30300, LSAT_3X105980, LSAT_4X89601, LSAT_6X53181, LSAT_4X173241
Mostly uncharacterized, incl. CALMODULIN-BINDING PROTEIN60, and Growth-regulating factor: LSAT_5X55461, LSAT_8X52801, LSAT_4X83840, LSAT_1X681, LSAT_7X2200, LSAT_4X16500, LSAT_3X12861, LSAT_9X113841, LSAT_5X141200, LSAT_6X92141, LSAT_4X168721, LSAT_6X81681, LSAT_4X118420, LSAT_8X27601, LSAT_0X11100, LSAT_2X9700, LSAT_3X49580, LSAT_2X116261, LSAT_4X72721, LSAT_6X3701, LSAT_4X65181, LSAT_1X65160, LSAT_2X7721, LSAT_3X100380, LSAT_3X34300, LSAT_3X29680, LSAT_1X65581, LSAT_9X122941, LSAT_3X131960, LSAT_4X92941, LSAT_9X3321, LSAT_8X86660, LSAT_9X41100, LSAT_4X68061, LSAT_5X170181, LSAT_2X109040, LSAT_1X71980, LSAT_1X26300, LSAT_1X26320, LSAT_5X4821, LSAT_5X110740, LSAT_2X118681, LSAT_8X66940, LSAT_8X67241, LSAT_1X4841, LSAT_6X38701, LSAT_8X47561, LSAT_5X16860, LSAT_5X15600, LSAT_1X37000, LSAT_6X10680, LSAT_5X86201, LSAT_7X73381, LSAT_1X33401, LSAT_4X180120
Mixed, incl. CALMODULIN-BINDING PROTEIN60, and Growth-regulating factor: LSAT_5X55461, LSAT_8X52801, LSAT_4X83840, LSAT_1X681, LSAT_7X2200, LSAT_4X16500, LSAT_3X12861, LSAT_9X113841, LSAT_5X141200, LSAT_6X92141, LSAT_4X168721, LSAT_6X81681, LSAT_4X118420, LSAT_2X9700, LSAT_3X49580, LSAT_2X116261, LSAT_4X72721, LSAT_6X3701, LSAT_4X65181, LSAT_1X65160, LSAT_2X7721, LSAT_3X100380, LSAT_3X34300, LSAT_3X29680, LSAT_9X122941, LSAT_4X92941, LSAT_9X3321, LSAT_8X86660, LSAT_4X68061, LSAT_5X170181, LSAT_2X109040, LSAT_1X71980, LSAT_1X26300, LSAT_1X26320, LSAT_5X4821, LSAT_5X110740, LSAT_2X118681, LSAT_8X66940, LSAT_8X67241, LSAT_1X4841, LSAT_6X38701, LSAT_8X47561, LSAT_5X16860, LSAT_5X15600, LSAT_1X37000, LSAT_6X10680, LSAT_5X86201, LSAT_7X73381, LSAT_1X33401, LSAT_4X180120
Mixed, incl. CALMODULIN-BINDING PROTEIN60, and Growth-regulating factor: LSAT_8X52801, LSAT_4X16500, LSAT_9X113841, LSAT_6X92141, LSAT_4X168721, LSAT_6X81681, LSAT_4X118420, LSAT_2X9700, LSAT_3X49580, LSAT_2X116261, LSAT_4X72721, LSAT_6X3701, LSAT_4X65181, LSAT_2X7721, LSAT_3X100380, LSAT_3X34300, LSAT_3X29680, LSAT_9X122941, LSAT_4X92941, LSAT_9X3321, LSAT_8X86660, LSAT_4X68061, LSAT_5X170181, LSAT_2X109040, LSAT_1X71980, LSAT_1X26300, LSAT_1X26320, LSAT_5X110740, LSAT_2X118681, LSAT_8X66940, LSAT_8X67241, LSAT_1X4841, LSAT_6X38701, LSAT_5X16860, LSAT_5X15600, LSAT_1X37000, LSAT_6X10680, LSAT_5X86201, LSAT_7X73381, LSAT_1X33401, LSAT_4X180120
Mixed, incl. CALMODULIN-BINDING PROTEIN60, and Growth-regulating factor: LSAT_8X52801, LSAT_4X16500, LSAT_9X113841, LSAT_6X92141, LSAT_4X168721, LSAT_6X81681, LSAT_4X118420, LSAT_3X49580, LSAT_2X116261, LSAT_4X72721, LSAT_6X3701, LSAT_4X65181, LSAT_2X7721, LSAT_3X100380, LSAT_3X34300, LSAT_3X29680, LSAT_9X122941, LSAT_4X92941, LSAT_9X3321, LSAT_8X86660, LSAT_2X109040, LSAT_1X71980, LSAT_1X26300, LSAT_2X118681, LSAT_8X66940, LSAT_1X4841, LSAT_6X38701, LSAT_5X16860, LSAT_5X15600, LSAT_1X37000, LSAT_6X10680, LSAT_5X86201, LSAT_7X73381, LSAT_1X33401, LSAT_4X180120
Mixed, incl. CALMODULIN-BINDING PROTEIN60, and Growth-regulating factor: LSAT_4X16500, LSAT_9X113841, LSAT_6X92141, LSAT_6X81681, LSAT_4X118420, LSAT_3X49580, LSAT_2X116261, LSAT_4X72721, LSAT_6X3701, LSAT_2X7721, LSAT_3X100380, LSAT_3X34300, LSAT_3X29680, LSAT_4X92941, LSAT_9X3321, LSAT_8X86660, LSAT_2X109040, LSAT_1X26300, LSAT_2X118681, LSAT_8X66940, LSAT_1X4841, LSAT_6X38701, LSAT_5X16860, LSAT_5X15600, LSAT_1X37000, LSAT_6X10680, LSAT_5X86201, LSAT_7X73381, LSAT_4X180120
Mixed, incl. CALMODULIN-BINDING PROTEIN60, and Growth-regulating factor: LSAT_4X16500, LSAT_9X113841, LSAT_6X92141, LSAT_6X81681, LSAT_4X118420, LSAT_3X49580, LSAT_4X72721, LSAT_6X3701, LSAT_2X7721, LSAT_3X100380, LSAT_3X34300, LSAT_3X29680, LSAT_4X92941, LSAT_8X86660, LSAT_2X109040, LSAT_1X26300, LSAT_2X118681, LSAT_8X66940, LSAT_6X38701, LSAT_5X16860, LSAT_5X15600, LSAT_1X37000, LSAT_5X86201
Mixed, incl. Growth-regulating factor, and Negative regulation of defense response to bacterium: LSAT_4X16500, LSAT_9X113841, LSAT_6X92141, LSAT_6X81681, LSAT_4X118420, LSAT_3X49580, LSAT_4X72721, LSAT_6X3701, LSAT_3X34300, LSAT_3X29680, LSAT_4X92941, LSAT_8X86660, LSAT_2X109040, LSAT_2X118681, LSAT_8X66940, LSAT_5X16860
Mixed, incl. Growth-regulating factor, and Protein of unknown function DUF1005: LSAT_9X113841, LSAT_6X92141, LSAT_6X81681, LSAT_3X34300, LSAT_3X29680, LSAT_4X92941, LSAT_8X86660, LSAT_2X118681, LSAT_8X66940, LSAT_5X16860
Mixed, incl. Protein of unknown function DUF1005, and Domain of unknown function (DUF3490): LSAT_9X113841, LSAT_6X92141, LSAT_8X86660, LSAT_8X66940, LSAT_5X16860
Mixed, incl. Positive regulation of steroid metabolic process, and Zinc finger protein GIS3/ZFP5/ZFP6: LSAT_4X16500, LSAT_4X118420, LSAT_3X49580, LSAT_4X72721, LSAT_6X3701, LSAT_2X109040
Mixed, incl. Protein SAWADEE HOMEODOMAIN HOMOLOG 1/2, and Formation of anatomical boundary: LSAT_2X7721, LSAT_3X100380, LSAT_6X38701, LSAT_5X15600, LSAT_1X37000
Mixed, incl. Proximal/distal pattern formation, and Salicylic acid biosynthetic process: LSAT_8X52801, LSAT_4X168721, LSAT_4X65181, LSAT_9X122941, LSAT_1X71980, LSAT_1X33401
Mixed, incl. Protein PSK SIMULATOR, and V-ATPase subunit C: LSAT_2X9700, LSAT_4X68061, LSAT_5X170181, LSAT_1X26320, LSAT_5X110740, LSAT_8X67241
